IMP biosynthesis via salvage pathway in Tetrapyrgos nigripes

Class: Purine metabolism. Proteins placed by automatic annotation (unreviewed entries).

Other members. Genes: D9758_013176 (A0A8H5FK30)
